Organism: Oryza brachyantha
Source: MapMan bin assignment (PLAZA 5.0)

Genes assigned to this bin (3):
- LOC102703070 (autophagy-related protein 13b-like)
- OB02G33140
- OB04G27140

MapMan bin: Protein homeostasis > autophagy > initiation complex > accessory component ATG13
Identifier: 19.3.1.2
Parent bin: Protein homeostasis > autophagy > initiation complex
